One subsystem of Gut microbiome atlas model msp_1374, a genome-scale metabolic model of unclassified Clostridiales 2 (metagenomic species pangenome msp_1374): 4 reactions.
The model file names no subsystems; reactions are grouped by the subsystem or pathway that their identifiers have in BiGG, VMH, KEGG or MetaCyc, so a group may be only a fragment of its pathway.

1. 5-Oxoproline amidohydrolase (ATP-hydrolysing), EC 3.5.2.9
   2 H2O + ATP + 5-Oxoproline -> ADP + Phosphate + L-Glutamate + H+  (cytosol)

2. glutathione hydralase (periplasmic), EC 2.3.2.2, 3.4.11.4
   H2O + GSH <-> L-Glutamate + Cys-Gly  (cytosol)

3. membrane alanyl aminopeptidase, EC 3.4.11.2, 3.4.11.1, 3.4.11.23, 3.4.13.3
   H2O + Cys-Gly <-> Glycine + L-Cysteine  (cytosol)

4. S-adenosylmethioninamine:cadaverine 3-aminopropyltransferase, EC 2.5.1.16
   S-Adenosylmethioninamine + Cadaverine -> H+ + 5-Methylthioadenosine + Aminopropylcadaverine  (cytosol)

Subsystem: Glutathione metabolism